Pathway: O-Antigen nucleotide sugar biosynthesis - Humidisolicoccus flavus
KEGG pathway hfa00541
Organism: Humidisolicoccus flavus (Prokaryotes > Bacteria > Actinomycetota > Humidisolicoccus)
Genes are placed on KEGG's reference pathway by orthology. The organism may not use every step.
Class: Metabolism > Glycan biosynthesis and metabolism

dTDP-L-Rha biosynthesis, Glc-1P => dTDP-L-Rha (module M00793, complete in this genome):
(1) D-Glucose 1-phosphate => dTDP-glucose. dTTP + D-Glucose 1-phosphate <=> Diphosphate + dTDP-glucose (R02328, EC 2.7.7.24). Catalysed by glucose-1-phosphate thymidylyltransferase: rfbA (U2H20_11195).
(2) dTDP-glucose => dTDP-4-oxo-6-deoxy-D-glucose. dTDP-glucose <=> dTDP-4-oxo-6-deoxy-D-glucose + H2O (R06513, EC 4.2.1.46). Catalysed by dTDP-glucose 4,6-dehydratase: rfbB (U2H20_11180).
(3) dTDP-4-oxo-6-deoxy-D-glucose <=> dTDP-4-dehydro-beta-L-rhamnose (R06514, EC 5.1.3.13). Catalysed by dTDP-4-dehydrorhamnose 3,5-epimerase: rfbC (U2H20_07185).
(4) dTDP-4-dehydro-beta-L-rhamnose => dTDP-L-rhamnose. dTDP-L-rhamnose + NADP+ <=> dTDP-4-dehydro-beta-L-rhamnose + NADPH + H+ (R02777, EC 1.1.1.133). Catalysed by dTDP-4-dehydrorhamnose reductase: rfbD (U2H20_11175).

Further reactions:
* UDP-glucose => UDP-glucuronate. UDP-glucose + H2O + 2 NAD+ <=> UDP-glucuronate + 2 NADH + 2 H+ (R00286, EC 1.1.1.22). Catalysed by UDPglucose 6-dehydrogenase: U2H20_11145.
* UDP-N-acetyl-alpha-D-glucosamine <=> UDP-N-acetyl-D-mannosamine (R00420, EC 5.1.3.14). Catalysed by UDP-N-acetylglucosamine 2-epimerase (non-hydrolysing): wecB (U2H20_00665).
* D-Mannose 1-phosphate <=> GDP-mannose. GTP + D-Mannose 1-phosphate <=> Diphosphate + GDP-mannose (R00885, EC 2.7.7.13). Catalysed by mannose-1-phosphate guanylyltransferase: U2H20_10965.
* D-Glucose 1-phosphate <=> UDP-glucose. UTP + D-Glucose 1-phosphate <=> Diphosphate + UDP-glucose (R00289, EC 2.7.7.9). Catalysed by UTP--glucose-1-phosphate uridylyltransferase: galU (U2H20_03030).
* N-Acetyl-alpha-D-glucosamine 1-phosphate => UDP-N-acetyl-alpha-D-glucosamine. UTP + N-Acetyl-alpha-D-glucosamine 1-phosphate <=> Diphosphate + UDP-N-acetyl-alpha-D-glucosamine (R00416, EC 2.7.7.23). Catalysed by bifunctional UDP-N-acetylglucosamine pyrophosphorylase / glucosamine-1-phosphate N-acetyltransferase: glmU (U2H20_11405).

Modules complete in this genome:
* dTDP-L-Rha biosynthesis, Glc-1P => dTDP-L-Rha (M00793)
